Pathway: Toluene degradation - Microbulbifer pacificus
KEGG pathway mpaf00623
Organism: Microbulbifer pacificus (Prokaryotes > Bacteria > other Gammaproteobacteria > Microbulbifer)
Genes are placed on KEGG's reference pathway by orthology. The organism may not use every step.
Class: Metabolism > Xenobiotics biodegradation and metabolism

Reactions:
  Benzyl alcohol => Benzaldehyde. Benzyl alcohol + NAD+ <=> Benzaldehyde + NADH + H+ (R01763, EC 1.1.1.90). Catalysed by aryl-alcohol dehydrogenase: R5R33_16310.
  3-Chloro-2-methyldienelactone => 3-Chloro-2-methylmaleylacetate. 3-Chloro-2-methyldienelactone + H2O <=> 3-Chloro-2-methylmaleylacetate (R09220, EC 3.1.1.45). Catalysed by carboxymethylenebutenolidase: R5R33_16255.
  2-Chloro-5-methyl-cis-dienelactone => 2-Chloro-5-methylmaleylacetate. 2-Chloro-5-methyl-cis-dienelactone + H2O <=> 2-Chloro-5-methylmaleylacetate (R09222, EC 3.1.1.45). Catalysed by carboxymethylenebutenolidase: R5R33_16255.
